AGORA2 Intestinimonas butyriciproducens SRB 521 5 I: Cholesterol metabolism
Organism: Intestinimonas butyriciproducens SRB 521 5 I
4 reactions and 3 genes.
Reactions are grouped by the subsystem they have in other AGORA2 strains.

- Dimethylallyl diphosphate + Isopentenyl diphosphate -> Geranyl diphosphate + Diphosphate in the cytoplasm. Dimethylallyltranstransferase (EC 2.5.1.1), encoded by unknown genes and Intestinimonas_butyriciproducens_SRB_521_5_I__.RAST.CDS.1703.
- Geranyl diphosphate + Isopentenyl diphosphate -> Farnesyl diphosphate + Diphosphate in the cytoplasm. Geranyltranstransferase (EC 2.5.1.10), encoded by unknown genes and Intestinimonas_butyriciproducens_SRB_521_5_I__.RAST.CDS.1703.
- Farnesyl diphosphate + Isopentenyl diphosphate -> 2-trans,6-trans,10-trans-geranylgeranyl diphosphate(3-) + Diphosphate in the cytoplasm. Farnesyltranstransferase (EC 2.5.1.29), encoded by Intestinimonas_butyriciproducens_SRB_521_5_I__.RAST.CDS.2256.
- Farnesyl diphosphate + Isopentenyl diphosphate -> Diphosphate + trans,trans,cis-Geranylgeranyl diphosphate in the cytoplasm. Farnesyltranstransferase (Trans, Trans, Cis-Geranylgeranyl Diphosphate-Generating) (EC 2.5.1.-), encoded by Intestinimonas_butyriciproducens_SRB_521_5_I__.RAST.CDS.1865.

Genes: Intestinimonas_butyriciproducens_SRB_521_5_I__.RAST.CDS.1703, Intestinimonas_butyriciproducens_SRB_521_5_I__.RAST.CDS.2256, Intestinimonas_butyriciproducens_SRB_521_5_I__.RAST.CDS.1865